Organism: Lupinus albus
Source: MapMan bin assignment (PLAZA 5.0)

Component RPSa (4):
Lalb_Chr04g0261151 Lalb_Chr04g0253831 Lalb_Chr17g0343361 Lalb_Chr10g0101221

Component RPS9 (4):
Lalb_Chr07g0177951, Lalb_Chr07g0189981, Lalb_Chr12g0196811, Lalb_Chr13g0303311

Component RPS10 (5):
Lalb_Chr16g0377061, Lalb_Chr05g0224551, Lalb_Chr05g0211701, Lalb_Chr21g0305251, Lalb_Chr09g0320841

Component RPS11 (5):
Lalb_Chr11g0072991, Lalb_Chr08g0233641, Lalb_Chr13g0301241, Lalb_Chr07g0179461, Lalb_Chr12g0198481

Component RPS12 (4):
Lalb_Chr04g0264411, Lalb_Chr01g0012091, Lalb_Chr25g0278921, Lalb_Chr12g0197361

Component RPS13 (3):
Lalb_Chr05g0225421, Lalb_Chr09g0324491, Lalb_Chr16g0389641

Component RPS14 (6):
Lalb_Chr07g0188581, Lalb_Chr12g0208961, Lalb_Chr13g0292261, Lalb_Chr15g0086911, Lalb_Chr18g0055561, Lalb_Chr20g0118021

Component RPS15 (2):
Lalb_Chr09g0330951, Lalb_Chr16g0387631

Component RPS15a (6):
Lalb_Chr15g0087311, Lalb_Chr07g0177401, Lalb_Chr18g0056011, Lalb_Chr13g0304061, Lalb_Chr20g0118361, Lalb_Chr20g0113471

Component RPS16 (5):
Lalb_Chr05g0219291, Lalb_Chr07g0189821, Lalb_Chr09g0328421, Lalb_Chr12g0208231, Lalb_Chr16g0384841

Component RPS17 (5):
Lalb_Chr09g0328631, Lalb_Chr16g0385081, Lalb_Chr25g0288131, Lalb_Chr09g0328611, Lalb_Chr05g0219601

Component RPS2 (3):
Lalb_Chr05g0222201, Lalb_Chr09g0330861, Lalb_Chr16g0387521

Component RPS18 (6):
Lalb_Chr01g0009791, Lalb_Chr02g0141561, Lalb_Chr03g0035511, Lalb_Chr21g0305591, Lalb_Chr06g0161711, Lalb_Chr06g0161621

Component RPS19 (3):
Lalb_Chr02g0158981 Lalb_Chr06g0175021 Lalb_Chr21g0318411

Component RPS20 (4):
Lalb_Chr15g0084051, Lalb_Chr18g0052471, Lalb_Chr20g0116321, Lalb_Chr19g0140391

Component RPS21 (4):
Lalb_Chr06g0165031, Lalb_Chr15g0083511, Lalb_Chr18g0051701, Lalb_Chr20g0114541

Component RPS23 (6):
Lalb_Chr01g0019021, Lalb_Chr21g0314661, Lalb_Chr25g0289261, Lalb_Chr06g0171421, Lalb_Chr20g0112971, Lalb_Chr02g0153651

Component RPS24 (4):
Lalb_Chr02g0148651 Lalb_Chr06g0167961 Lalb_Chr14g0373111 Lalb_Chr22g0351491

Component RPS25 (5):
Lalb_Chr01g0002421, Lalb_Chr03g0025541, Lalb_Chr08g0246661, Lalb_Chr19g0138751, Lalb_Chr23g0265351

Component RPS26 (6):
Lalb_Chr11g0067931, Lalb_Chr08g0231121, Lalb_Chr08g0239051, Lalb_Chr11g0067881, Lalb_Chr11g0075331, Lalb_Chr09g0331301

Component RPS27 (6):
Lalb_Chr17g0344961, Lalb_Chr14g0363611, Lalb_Chr02g0156881, Lalb_Chr04g0252381, Lalb_Chr10g0103231, Lalb_Chr21g0316941

Component RPS27a (4):
Lalb_Chr05g0216741, Lalb_Chr06g0167061, Lalb_Chr09g0326301, Lalb_Chr16g0382161

Component RPS3 (2):
Lalb_Chr13g0299541, Lalb_Chr23g0276411

Component RPS28 (4):
Lalb_Chr01g0017661, Lalb_Chr20g0111141, Lalb_Chr25g0287721, Lalb_Chr25g0287731

Component RPS29 (3):
Lalb_Chr21g0308141, Lalb_Chr02g0145081, Lalb_Chr06g0165241

Component RPS30 (4):
Lalb_Chr05g0214471, Lalb_Chr05g0221251, Lalb_Chr09g0330091, Lalb_Chr16g0386691

Associated component RACK1 (5):
Lalb_Chr05g0221861, Lalb_Chr09g0330511, Lalb_Chr14g0370791, Lalb_Chr22g0353321, Lalb_Chr24g0398021

Component RPS3a (2):
Lalb_Chr05g0211041 Lalb_Chr09g0319911

Component RPS4 (4):
Lalb_Chr07g0191171, Lalb_Chr04g0250411, Lalb_Chr10g0105271, Lalb_Chr17g0346881

Component RPS5 (2):
Lalb_Chr18g0053911, Lalb_Chr15g0085431

Component RPS6 (5):
Lalb_Chr09g0327711, Lalb_Chr20g0121711, Lalb_Chr16g0383881, Lalb_Chr18g0059491, Lalb_Chr05g0218501

Component RPS7 (4):
Lalb_Chr14g0371091, Lalb_Chr24g0397861, Lalb_Chr22g0353141, Lalb_Chr05g0222441

Component RPS8 (4):
Lalb_Chr01g0022071 Lalb_Chr03g0041331 Lalb_Chr12g0210001 Lalb_Chr19g0125961

MapMan bin: Protein biosynthesis > ribosome biogenesis > small ribosomal subunit (SSU) > SSU proteome
Identifier: 17.1.3.1
Parent bin: Protein biosynthesis > ribosome biogenesis > small ribosomal subunit (SSU)
Child terms with annotated genes: Protein biosynthesis > ribosome biogenesis > small ribosomal subunit (SSU) > SSU proteome > component RPSa (4); Protein biosynthesis > ribosome biogenesis > small ribosomal subunit (SSU) > SSU proteome > component RPS9 (4); Protein biosynthesis > ribosome biogenesis > small ribosomal subunit (SSU) > SSU proteome > component RPS10 (5); Protein biosynthesis > ribosome biogenesis > small ribosomal subunit (SSU) > SSU proteome > component RPS11 (5); Protein biosynthesis > ribosome biogenesis > small ribosomal subunit (SSU) > SSU proteome > component RPS12 (4); Protein biosynthesis > ribosome biogenesis > small ribosomal subunit (SSU) > SSU proteome > component RPS13 (3); Protein biosynthesis > ribosome biogenesis > small ribosomal subunit (SSU) > SSU proteome > component RPS14 (6); Protein biosynthesis > ribosome biogenesis > small ribosomal subunit (SSU) > SSU proteome > component RPS15 (2); Protein biosynthesis > ribosome biogenesis > small ribosomal subunit (SSU) > SSU proteome > component RPS15a (6); Protein biosynthesis > ribosome biogenesis > small ribosomal subunit (SSU) > SSU proteome > component RPS16 (5); Protein biosynthesis > ribosome biogenesis > small ribosomal subunit (SSU) > SSU proteome > component RPS17 (5); Protein biosynthesis > ribosome biogenesis > small ribosomal subunit (SSU) > SSU proteome > component RPS2 (3); Protein biosynthesis > ribosome biogenesis > small ribosomal subunit (SSU) > SSU proteome > component RPS18 (6); Protein biosynthesis > ribosome biogenesis > small ribosomal subunit (SSU) > SSU proteome > component RPS19 (3); Protein biosynthesis > ribosome biogenesis > small ribosomal subunit (SSU) > SSU proteome > component RPS20 (4); Protein biosynthesis > ribosome biogenesis > small ribosomal subunit (SSU) > SSU proteome > component RPS21 (4); Protein biosynthesis > ribosome biogenesis > small ribosomal subunit (SSU) > SSU proteome > component RPS23 (6); Protein biosynthesis > ribosome biogenesis > small ribosomal subunit (SSU) > SSU proteome > component RPS24 (4); Protein biosynthesis > ribosome biogenesis > small ribosomal subunit (SSU) > SSU proteome > component RPS25 (5); Protein biosynthesis > ribosome biogenesis > small ribosomal subunit (SSU) > SSU proteome > component RPS26 (6); Protein biosynthesis > ribosome biogenesis > small ribosomal subunit (SSU) > SSU proteome > component RPS27 (6); Protein biosynthesis > ribosome biogenesis > small ribosomal subunit (SSU) > SSU proteome > component RPS27a (4); Protein biosynthesis > ribosome biogenesis > small ribosomal subunit (SSU) > SSU proteome > component RPS3 (2); Protein biosynthesis > ribosome biogenesis > small ribosomal subunit (SSU) > SSU proteome > component RPS28 (4); Protein biosynthesis > ribosome biogenesis > small ribosomal subunit (SSU) > SSU proteome > component RPS29 (3); Protein biosynthesis > ribosome biogenesis > small ribosomal subunit (SSU) > SSU proteome > component RPS30 (4); Protein biosynthesis > ribosome biogenesis > small ribosomal subunit (SSU) > SSU proteome > associated component RACK1 (5); Protein biosynthesis > ribosome biogenesis > small ribosomal subunit (SSU) > SSU proteome > component RPS3a (2); Protein biosynthesis > ribosome biogenesis > small ribosomal subunit (SSU) > SSU proteome > component RPS4 (4); Protein biosynthesis > ribosome biogenesis > small ribosomal subunit (SSU) > SSU proteome > component RPS5 (2); Protein biosynthesis > ribosome biogenesis > small ribosomal subunit (SSU) > SSU proteome > component RPS6 (5); Protein biosynthesis > ribosome biogenesis > small ribosomal subunit (SSU) > SSU proteome > component RPS7 (4); Protein biosynthesis > ribosome biogenesis > small ribosomal subunit (SSU) > SSU proteome > component RPS8 (4)
